# AA817G00001 targets

Organism: Aethionema arabicum
Source: PlantRegMap
Method: promoter scan with the factor's binding motif, no further support

Genes with the motif in their promoter (423):
AA1016G00001, AA1016G00002, AA102G00122, AA102G00255, AA102G00332, AA1041G00002, AA105G00002, AA105G00039, AA106G00008, AA10G00090, AA10G00144, AA10G00208, AA10G00348, AA113G00008, AA115G00008, AA118G00056, AA118G00071, AA11G00071, AA11G00145, AA122G00005, AA122G00008, AA123G00068, AA123G00089, AA123G00104, AA123G00118,
AA123G00133, AA123G00179, AA124G00001, AA127G00013, AA128G00003, AA12G00071, AA12G00146, AA12G00150, AA131G00027, AA134G00007, AA13G00065, AA13G00072, AA13G00090, AA13G00134, AA13G00135, AA144G00004, AA145G00011, AA148G00004, AA14G00068, AA154G00011, AA15G00055, AA15G00089, AA15G00138, AA167G00004, AA168G00005,
AA168G00010, AA168G00036, AA1697G00001, AA16G00093, AA172G00001, AA172G00003, AA172G00007, AA179G00004, AA17G00003, AA17G00101, AA17G00130, AA187G00001, AA18G00024, AA18G00057, AA18G00087, AA18G00088, AA18G00118, AA195G00001, AA19G00049, AA19G00105, AA19G00107, AA19G00154, AA19G00193, AA19G00195, AA19G00402,
AA19G00443, AA1G00124, AA1G00166, AA204G00001, AA206G00002, AA20G00002, AA20G00022, AA20G00027, AA20G00035, AA20G00078, AA20G00092, AA20G00093, AA20G00130, AA20G00134, AA2137G00001, AA218G00009, AA219G00010, AA21G00057, AA21G00193, AA21G00212, AA21G00270, AA21G00402, AA21G00424, AA21G00457, AA21G00495,
AA21G00505, AA21G00506, AA21G00507, AA21G00508, AA2225G00001, AA226G00007, AA228G00014, AA229G00007, AA22G00017, AA22G00019, AA22G00076, AA22G00113, AA23G00054, AA2572G00001, AA25G00009, AA25G00015, AA25G00056, AA25G00153, AA265G00002, AA26G00001, AA26G00200, AA26G00210, AA26G00315, AA26G00367, AA26G00410,
AA26G00478, AA26G00499, AA26G00520, AA26G00540, AA26G00541, AA26G00574, AA26G00639, AA26G00737, AA26G00767, AA276G00002, AA27G00021, AA27G00180, AA281G00002, AA290G00006, AA294G00001, AA29G00005, AA29G00012, AA29G00033, AA29G00173, AA29G00189, AA29G00219, AA29G00263, AA29G00266, AA29G00279, AA29G00327,
AA2G00066, AA2G00098, AA2G00139, AA2G00167, AA2G00184, AA2G00224, AA30G00102, AA30G00133, AA30G00166, AA30G00215, AA30G00267, AA30G00354, AA30G00378, AA311G00001, AA312G00002, AA31G00094, AA31G00217, AA31G00327, AA31G00329, AA31G00330, AA31G00342, AA31G00437, AA31G00481, AA31G00485, AA31G00522,
AA31G00575, AA31G00671, AA31G00717, AA31G00737, AA31G00785, AA31G00807, AA31G00808, AA32G00001, AA32G00076, AA32G00077, AA32G00104, AA32G00107, AA32G00136, AA32G00185, AA32G00245, AA32G00246, AA32G00247, AA32G00404, AA32G00463, AA32G00512, AA32G00563, AA32G00798, AA32G01014, AA32G01052, AA32G01083,
AA32G01214, AA32G01225, AA331G00001, AA33G00041, AA33G00105, AA33G00231, AA33G00246, AA33G00282, AA33G00335, AA33G00336, AA345G00004, AA348G00002, AA34G00038, AA37G00001, AA37G00031, AA37G00033, AA37G00042, AA37G00047, AA37G00101, AA37G00120, AA37G00142, AA389G00001, AA39G00006, AA39G00053, AA39G00101,
AA39G00123, AA39G00202, AA39G00207, AA39G00209, AA39G00215, AA39G00241, AA39G00271, AA39G00288, AA39G00312, AA39G00338, AA39G00561, AA39G00598, AA39G00731, AA39G00789, AA3G00193, AA3G00199, AA3G00265, AA3G00310, AA3G00311, AA3G00312, AA3G00313, AA40G00071, AA40G00113, AA40G00134, AA40G00165,
AA40G00330, AA40G00465, AA40G00559, AA40G00583, AA40G00593, AA40G00640, AA40G00650, AA41G00062, AA43G00051, AA43G00052, AA43G00053, AA43G00054, AA43G00055, AA43G00056, AA43G00057, AA43G00058, AA43G00100, AA447G00001, AA44G00009, AA44G00070, AA44G00071, AA44G00191, AA44G00200, AA44G00201, AA44G00271,
AA44G00272, AA44G00285, AA44G00307, AA44G00406, AA44G00499, AA44G00505, AA44G00522, AA44G00579, AA44G00582, AA44G00602, AA44G00658, AA44G00680, AA44G00684, AA459G00004, AA462G00005, AA466G00004, AA46G00025, AA46G00041, AA46G00049, AA46G00081, AA46G00091, AA46G00112, AA46G00127, AA47G00019, AA481G00002,
AA482G00004, AA48G00027, AA48G00038, AA49G00027, AA4G00024, AA4G00034, AA4G00047, AA4G00065, AA4G00075, AA4G00104, AA4G00128, AA4G00129, AA4G00198, AA4G00227, AA4G00266, AA50G00050, AA53G00051, AA53G00210, AA53G00284, AA53G00388, AA53G00411, AA53G00439, AA53G00617, AA53G00670, AA53G00759,
AA53G00794, AA53G00894, AA53G00914, AA53G01000, AA53G01083, AA53G01091, AA53G01092, AA53G01170, AA53G01201, AA53G01243, AA53G01273, AA53G01288, AA53G01343, AA53G01369, AA53G01375, AA53G01376, AA53G01401, AA54G00178, AA54G00431, AA55G00048, AA55G00074, AA56G00014, AA56G00042, AA57G00130, AA57G00202,
AA57G00218, AA57G00232, AA57G00442, AA57G00499, AA59G00014, AA5G00074, AA5G00233, AA5G00264, AA5G00290, AA60G00017, AA60G00020, AA60G00167, AA60G00170, AA60G00212, AA60G00230, AA61G00096, AA61G00129, AA61G00191, AA61G00204, AA61G00362, AA61G00364, AA61G00365, AA61G00372, AA61G00388, AA61G00441,
AA61G00480, AA625G00001, AA63G00007, AA655G00003, AA65G00120, AA65G00219, AA65G00344, AA67G00028, AA69G00038, AA6G00018, AA6G00153, AA6G00217, AA6G00264, AA72G00006, AA751G00001, AA75G00049, AA76G00019, AA77G00007, AA7G00004, AA7G00072, AA80G00004, AA832G00003, AA84G00001, AA85G00006, AA87G00064,
AA87G00065, AA87G00257, AA87G00370, AA87G00381, AA89G00032, AA8G00129, AA8G00162, AA8G00244, AA8G00325, AA90G00078, AA93G00080, AA93G00131, AA93G00203, AA93G00238, AA96G00029, AA96G00034, AA96G00047, AA96G00119, AA98G00008, AA99G00007, AA9G00002, AA9G00068, AA9G00154
